# Lysine degradation - Glaesserella parasuis SH0165
KEGG pathway hap00310
Organism: Glaesserella parasuis SH0165 (Prokaryotes > Bacteria > other Gammaproteobacteria > Glaesserella)
Projected from a reference pathway through KEGG orthologs, so not all of it need apply to this organism.
Class: Metabolism > Amino acid metabolism

[Reactions]
- Crotonoyl-CoA => (S)-3-Hydroxybutanoyl-CoA. (S)-3-Hydroxybutanoyl-CoA <=> Crotonoyl-CoA + H2O (R03026, EC 4.2.1.17). Catalysed by 3-hydroxyacyl-CoA dehydrogenase / enoyl-CoA hydratase / 3-hydroxybutyryl-CoA epimerase: fadJ (HAPS_0676).
- (S)-3-Hydroxybutanoyl-CoA <=> Acetoacetyl-CoA. (S)-3-Hydroxybutanoyl-CoA + NAD+ <=> Acetoacetyl-CoA + NADH + H+ (R01975, EC 1.1.1.35). Catalysed by 3-hydroxyacyl-CoA dehydrogenase / enoyl-CoA hydratase / 3-hydroxybutyryl-CoA epimerase: fadJ.
- [Dihydrolipoyllysine-residue succinyltransferase] S-glutaryldihydrolipoyllysine => Glutaryl-CoA. Glutaryl-CoA + Enzyme N6-(dihydrolipoyl)lysine <=> CoA + [Dihydrolipoyllysine-residue succinyltransferase] S-glutaryldihydrolipoyllysine (R02571, EC 2.3.1.61). Catalysed by 2-oxoglutarate dehydrogenase E2 component (dihydrolipoamide succinyltransferase): sucB (HAPS_0655).
- Enzyme N6-(dihydrolipoyl)lysine => Enzyme N6-(lipoyl)lysine. Enzyme N6-(dihydrolipoyl)lysine + NAD+ <=> Enzyme N6-(lipoyl)lysine + NADH + H+ (R07618, EC 1.8.1.4). Catalysed by dihydrolipoyl dehydrogenase: lpdA (HAPS_0490).
